# PH01000071G1510 targets (part 2 of 2)

Organism: Phyllostachys heterocycla
Source: PlantRegMap
Method: promoter scan with the factor's binding motif, no further support

Genes with the motif in their promoter, continued:
PH01006310G0030, PH01000706G0410, PH01000359G0930, PH01004743G0110, PH01163051G0010, PH01001634G0130, PH01001662G0300, PH01002825G0080, PH01000669G0160, PH01002475G0070, PH01000328G0460, PH01000104G1110, PH01000045G1190, PH01000627G0650, PH01003136G0020, PH01000332G1220, PH01002421G0060, PH01002273G0270, PH01000737G0320, PH01031999G0010, PH01000289G0120, PH01000747G0440, PH01003820G0150, PH01001106G0060, PH01001688G0300,
PH01001603G0400, PH01001592G0110, PH01000047G0030, PH01000003G0410, PH01000283G0400, PH01000554G0460, PH01000044G0140, PH01075115G0010, PH01004895G0050, PH01000797G0130, PH01000046G0840, PH01000213G1420, PH01000571G0500, PH01000041G1330, PH01000825G0330, PH01000975G0190, PH01000751G0100, PH01004197G0080, PH01180739G0010, PH01000079G0350, PH01000530G0880, PH01092672G0010, PH01000886G0120, PH01001162G0250, PH01003283G0240,
PH01000828G0220, PH01000303G1150, PH01005811G0080, PH01007173G0020, PH01085210G0010, PH01000014G2300, PH01000300G1100, PH01000781G0600, PH01000955G0430, PH01000490G0420, PH01001737G0120, PH01000362G1120, PH01003761G0190, PH01000025G2020, PH01002166G0130, PH01000026G1630, PH01002122G0040, PH01002864G0100, PH01000032G0820, PH01000138G0640, PH01175959G0010, PH01002417G0100, PH01000298G0410, PH01000317G0080, PH01003981G0020,
PH01001655G0060, PH01002517G0190, PH01000343G0880, PH01003710G0040, PH01107020G0010, PH01000013G2600, PH01001079G0570, PH01000016G1190, PH01000842G0310, PH01002709G0230, PH01000520G0250, PH01000290G0170, PH01000094G1490, PH01003417G0090, PH01000080G0420, PH01000347G0130, PH01000019G0200, PH01000069G1660, PH01000636G0110, PH01000170G0600, PH01000259G0020, PH01000596G0130, PH01000728G0130, PH01000159G0050, PH01224347G0010,
PH01157768G0010, PH01001972G0360, PH01000852G0280, PH01000755G0580, PH01000086G0840, PH01001385G0460, PH01157297G0010, PH01000083G1370, PH01000938G0330, PH01000207G0700, PH01002164G0210, PH01000720G0310, PH01000664G0700, PH01000083G1700, PH01000972G0290, PH01001634G0310, PH01002921G0110, PH01001615G0130, PH01001295G0130, PH01000591G0800, PH01002168G0040, PH01000077G1300, PH01000021G0780, PH01000931G0650, PH01001543G0120,
PH01006328G0050, PH01000681G0040, PH01001214G0460, PH01001281G0400, PH01000795G0340, PH01000078G0550, PH01000570G0290, PH01001465G0060, PH01000000G0910, PH01004759G0150, PH01002740G0380, PH01004010G0070, PH01001437G0370, PH01004638G0100, PH01000140G1120, PH01000841G0370, PH01001151G0350, PH01001098G0440, PH01000164G0270, PH01000070G1470, PH01003608G0010, PH01001804G0110, PH01007114G0040, PH01000045G0540, PH01001539G0130,
PH01000004G2870, PH01000334G0280, PH01001674G0380, PH01005022G0030, PH01000616G0260, PH01002382G0040, PH01000171G0040, PH01001235G0120, PH01000440G0110, PH01000949G0540, PH01003247G0020, PH01000810G0630, PH01003357G0120, PH01000070G0530, PH01004640G0020, PH01000870G0220, PH01000620G0210, PH01002010G0310, PH01000393G0300, PH01001697G0060, PH01002100G0320, PH01152892G0010, PH01000549G0590, PH01001214G0450, PH01000178G0170,
PH01000230G0190, PH01000087G1370, PH01004270G0040, PH01004123G0100, PH01000613G0470, PH01001463G0130, PH01000826G0550, PH01000872G0090, PH01001868G0110, PH01001972G0090, PH01001441G0480, PH01000071G0330, PH01000538G0850, PH01001260G0210, PH01000521G0550, PH01002853G0150, PH01162164G0010, PH01000042G0970, PH01000008G2470, PH01001998G0220, PH01003100G0060, PH01001571G0310, PH01006031G0060, PH01000320G0050, PH01044240G0010,
PH01002421G0280, PH01001129G0540, PH01000974G0510, PH01000286G0880, PH01002779G0040, PH01148787G0010, PH01001127G0450, PH01001054G0640, PH01001075G0530, PH01000277G0820, PH01000724G0520, PH01003445G0150, PH01000887G0060, PH01004114G0010, PH01002041G0200, PH01001028G0080, PH01002541G0210, PH01001104G0450, PH01001400G0040, PH01002707G0030, PH01000352G0050, PH01004090G0110, PH01001088G0510, PH01000098G1880, PH01000190G1130,
PH01000141G0450, PH01001902G0020, PH01004090G0100, PH01000622G0370, PH01004353G0020, PH01000296G1040, PH01004998G0110, PH01000666G0920, PH01001746G0130, PH01262640G0010, PH01000130G0620, PH01146534G0010, PH01000056G0630, PH01000082G0800, PH01000136G1390, PH01001622G0070, PH01174035G0010, PH01001603G0100, PH01003094G0090, PH01001375G0470, PH01002844G0270, PH01000006G2400, PH01004627G0080, PH01000004G0500, PH01000074G1200,
PH01000570G0480, PH01003617G0070, PH01000109G1000, PH01000083G1410, PH01005187G0090, PH01000074G0790, PH01004838G0030, PH01001603G0360, PH01000068G1320, PH01002688G0170, PH01000501G0660, PH01002157G0140, PH01001137G0460, PH01001065G0270, PH01002461G0290, PH01000114G0300, PH01000206G1060, PH01001231G0470, PH01000410G1040, PH01000484G0010, PH01000147G1210, PH01002767G0210, PH01000298G0910, PH01000146G0460, PH01000506G0240,
PH01003205G0140, PH01000084G1580, PH01001795G0410, PH01000061G0490, PH01000665G0750, PH01002008G0020, PH01003355G0260, PH01175443G0010, PH01000705G0730, PH01000733G0140, PH01002571G0130, PH01000299G0430, PH01002039G0060, PH01002754G0240, PH01000061G1050, PH01001939G0120, PH01001269G0430, PH01002564G0170, PH01078855G0010, PH01000243G0230, PH01000055G0870, PH01000009G1240, PH01001916G0070, PH01000381G0250, PH01002627G0070,
PH01000481G0790, PH01000556G0040, PH01000607G0640, PH01000868G0480, PH01002285G0270, PH01000581G0860, PH01003240G0050, PH01000002G3590, PH01005562G0100, PH01000013G0130, PH01003154G0100, PH01007612G0010, PH01001262G0410, PH01003980G0100, PH01000476G0060, PH01002739G0330, PH01001955G0160, PH01000736G0120, PH01000461G0040, PH01000502G0600, PH01001296G0500, PH01005708G0140, PH01003491G0140, PH01000210G0450, PH01000240G0180,
PH01000435G0090, PH01005139G0110, PH01004270G0050, PH01006070G0040, PH01000854G0610, PH01006342G0040, PH01000140G0500, PH01001903G0030, PH01000395G0950, PH01005130G0050, PH01000067G0320, PH01000762G0520, PH01186617G0010, PH01083427G0010, PH01000001G2640, PH01003151G0140, PH01002187G0150, PH01001725G0180, PH01001184G0170, PH01004360G0140, PH01002996G0020, PH01000527G0070, PH01000374G0320, PH01000463G0920, PH01005264G0050,
PH01000929G0560, PH01000295G1040, PH01000313G1050, PH01002010G0120, PH01000002G3470, PH01004517G0010, PH01000091G1160, PH01000016G0120, PH01004972G0050, PH01002350G0220, PH01002438G0040, PH01002341G0180, PH01000402G0540, PH01000276G0150, PH01000082G0760, PH01000662G0460, PH01000408G0010, PH01000552G0650, PH01000238G0180, PH01000379G0990, PH01000917G0270, PH01000742G0540, PH01000432G0390, PH01000707G0390, PH01000749G0620,
PH01000815G0250, PH01000900G0580, PH01157591G0010, PH01000309G0170, PH01002570G0300, PH01000343G0770, PH01000235G0970, PH01000906G0380, PH01000716G0020, PH01000814G0570, PH01000248G0210, PH01000737G0530, PH01001186G0310, PH01000014G0130, PH01247442G0010, PH01002656G0030, PH01000284G0670, PH01001536G0090, PH01000797G0560, PH01000010G0460, PH01000429G0230, PH01004041G0090, PH01150981G0010, PH01003394G0070, PH01003062G0140,
PH01000580G0830, PH01001406G0410, PH01001339G0170, PH01004389G0090, PH01006766G0010, PH01001965G0100, PH01000002G0290, PH01000006G0880, PH01000454G0450, PH01000988G0370, PH01000138G1190, PH01001672G0340, PH01001105G0210, PH01002000G0160, PH01003734G0050, PH01000141G0920, PH01000761G0580, PH01002050G0070, PH01000328G0650, PH01000156G0590, PH01000829G0510, PH01000907G0490, PH01168997G0010, PH01000898G0240, PH01001519G0020,
PH01001463G0180, PH01001821G0300, PH01007786G0030, PH01082848G0010, PH01002374G0150, PH01001364G0420, PH01000437G0470, PH01000264G0460, PH01001737G0050, PH01000018G2720, PH01003109G0070, PH01001775G0220, PH01000252G0260, PH01000112G0310, PH01004032G0030, PH01000260G1030, PH01003432G0190, PH01000298G0820, PH01001354G0290, PH01002231G0220, PH01000339G0410, PH01000753G0230, PH01056526G0010, PH01000144G0930, PH01000978G0400,
PH01000054G1090, PH01000225G0700, PH01003357G0130, PH01001127G0210, PH01002993G0180, PH01000356G0480, PH01174751G0010, PH01000056G0780, PH01000644G0540, PH01000286G0050, PH01005459G0100, PH01000775G0210, PH01000271G0310, PH01000734G0620, PH01000239G1090, PH01000022G1820, PH01001726G0230, PH01001984G0080, PH01153102G0010, PH01000305G0300, PH01004711G0060, PH01000818G0140, PH01000414G0490, PH01079158G0010, PH01000133G0010,
PH01000544G0530, PH01000236G1140, PH01000532G0300, PH01000171G0680, PH01003328G0010, PH01000672G0020, PH01003609G0110, PH01000058G1290, PH01001770G0010, PH01005720G0010, PH01000050G1490, PH01001502G0010, PH01007061G0020, PH01000469G0440, PH01005465G0050, PH01000044G1200, PH01000373G0150, PH01002380G0030, PH01000110G1100, PH01000147G0060, PH01003211G0040, PH01000004G4470, PH01182972G0010, PH01277904G0010, PH01000971G0240,
PH01050931G0010, PH01000062G2060, PH01003007G0250, PH01003824G0130, PH01000081G0570, PH01000409G0670, PH01094518G0010, PH01000341G0150, PH01000491G0040, PH01000028G1450, PH01011016G0010, PH01272512G0010, PH01001074G0390, PH01002156G0080, PH01008628G0020, PH01014988G0010, PH01001298G0150, PH01000266G1060, PH01000186G0040, PH01004135G0080, PH01001446G0440, PH01000418G0950, PH01003602G0100, PH01006829G0040, PH01002956G0040,
PH01001604G0080, PH01001060G0220, PH01000280G0440, PH01000926G0020, PH01000341G0610, PH01006822G0010, PH01000044G1710, PH01000501G0350, PH01000531G1010, PH01001504G0150, PH01002726G0060, PH01006486G0060, PH01000360G1130, PH01000968G0050, PH01002342G0040, PH01002682G0090, PH01077351G0010, PH01000008G2090, PH01001625G0290, PH01000011G2080, PH01004078G0110, PH01000078G0680, PH01001673G0110, PH01000246G0470, PH01002955G0050,
PH01002388G0360, PH01000432G0200, PH01001773G0040, PH01139026G0010, PH01000020G1440, PH01000219G0530, PH01000665G0470, PH01001308G0210, PH01000049G1940, PH01000090G1720, PH01000878G0400, PH01000317G0520, PH01001488G0340, PH01001573G0550, PH01251073G0010, PH01003018G0190, PH01000028G0900, PH01000701G0650, PH01008333G0020, PH01000811G0300, PH01001092G0350, PH01000078G1590, PH01000178G0310, PH01001557G0320, PH01002954G0020,
PH01000836G0720, PH01004628G0080, PH01000118G1660, PH01003628G0150, PH01005189G0020, PH01004706G0090, PH01000243G0480, PH01001357G0040, PH01005411G0070, PH01000909G0340, PH01001392G0440, PH01000323G0190, PH01000322G0260, PH01001144G0260, PH01000027G1900, PH01001548G0360, PH01000307G1030, PH01000015G0350, PH01084899G0010, PH01000456G0120, PH01028510G0010, PH01007064G0020, PH01000356G0310, PH01000614G0220, PH01000057G0450,
PH01000644G0650, PH01000026G1980, PH01000643G0180, PH01000060G0760, PH01000779G0210, PH01007251G0010, PH01000724G0300, PH01000300G0810, PH01000234G0310, PH01073698G0010, PH01000561G0140, PH01001392G0200, PH01003375G0030, PH01000266G0920, PH01001943G0290, PH01000303G0040, PH01000233G1040, PH01002971G0120, PH01000026G1860, PH01001222G0410, PH01001333G0220, PH01001684G0420, PH01012226G0010, PH01005619G0070, PH01002776G0100,
PH01000433G1000, PH01000897G0270, PH01002783G0120, PH01001212G0370, PH01000604G0700, PH01000606G0060, PH01002396G0040, PH01000256G0200, PH01000799G0130, PH01001601G0310, PH01000949G0510, PH01000087G0220, PH01001525G0180, PH01003954G0110, PH01000024G0990, PH01003584G0150, PH01035718G0010, PH01001845G0480, PH01033497G0010, PH01000435G0990, PH01000716G0430, PH01001262G0080, PH01000152G1240, PH01000464G0270, PH01000727G0680,
PH01001681G0050, PH01000992G0320, PH01269246G0010, PH01000455G0220, PH01000376G0170, PH01000890G0760, PH01000968G0200, PH01005397G0010, PH01001376G0250, PH01000032G2010, PH01001050G0360, PH01006192G0010, PH01000270G0760, PH01000617G0160, PH01000043G0870, PH01004571G0100, PH01000254G0150, PH01002182G0120, PH01000134G0410, PH01001480G0220, PH01000630G0170, PH01000397G0970, PH01000297G0550, PH01002820G0150, PH01000213G1410,
PH01001294G0510, PH01003525G0130, PH01156540G0010, PH01000789G0720, PH01000916G0410, PH01000478G0890, PH01002588G0080, PH01063291G0010, PH01000077G0200, PH01274419G0010, PH01000106G1510, PH01000939G0370, PH01000943G0250, PH01000814G0580, PH01000823G0440, PH01000575G0180, PH01001975G0240, PH01000064G0890, PH01000311G0430, PH01001647G0020, PH01000255G0800, PH01001631G0140, PH01000018G0970, PH01000502G0910, PH01000276G1300,
PH01002529G0110, PH01005081G0080, PH01003670G0030, PH01000141G1140, PH01169704G0010, PH01001915G0220, PH01000430G0870, PH01000171G0720, PH01000537G0750, PH01000019G0870, PH01003258G0080, PH01000696G0600, PH01002200G0250, PH01000091G0030, PH01002849G0250, PH01000021G0300, PH01001608G0220, PH01001638G0130, PH01000783G0380, PH01108001G0010, PH01000020G0500, PH01000790G0070, PH01002692G0240, PH01007234G0010, PH01257556G0010,
PH01000085G0430, PH01000068G1550, PH01001015G0560, PH01000608G0540, PH01001269G0190, PH01003751G0100, PH01001159G0360, PH01000631G0590, PH01000583G0590, PH01000315G0180, PH01001789G0300, PH01000228G0970, PH01001961G0060, PH01002115G0150, PH01001410G0220, PH01000490G0700, PH01000198G0710, PH01000666G0660, PH01000489G0400, PH01000622G0600, PH01093156G0010, PH01000101G1190, PH01000014G0030, PH01001281G0070, PH01001870G0200,
PH01000860G0470, PH01000284G0800, PH01000248G0640, PH01003530G0160, PH01003994G0080, PH01002385G0030, PH01000014G1200, PH01002524G0200, PH01000000G0500, PH01198176G0010, PH01000117G0120, PH01000844G0650, PH01264417G0010, PH01000094G0910, PH01002036G0150, PH01000674G0560, PH01004637G0120, PH01001619G0110, PH01007795G0050, PH01000049G0320, PH01001166G0090, PH01000000G7190, PH01000152G0760, PH01000502G0660, PH01000080G0960,
PH01000321G0310, PH01001448G0160, PH01000162G1160, PH01006649G0050, PH01003504G0190, PH01000812G0140, PH01007972G0020, PH01000493G0070, PH01001450G0190, PH01002294G0240, PH01000619G0010, PH01000142G0700, PH01000844G0440, PH01000330G0270, PH01000439G0680, PH01000107G1210, PH01000235G0510, PH01003086G0220, PH01001848G0150, PH01000957G0440, PH01178334G0010, PH01002663G0280, PH01002850G0010, PH01000890G0730, PH01002482G0180,
PH01004045G0170, PH01001817G0090, PH01000025G0260, PH01000389G0830, PH01000881G0330, PH01000004G1140, PH01003236G0100, PH01000705G0540, PH01000784G0570, PH01000957G0060, PH01001319G0510, PH01001162G0350, PH01000542G0390, PH01000107G1720, PH01086364G0010, PH01000680G0730, PH01003436G0100, PH01001055G0530, PH01002558G0060, PH01000384G0600, PH01000062G0590, PH01186410G0010, PH01000302G0200, PH01002938G0080, PH01002745G0300,
PH01003904G0140, PH01002245G0180, PH01003023G0230, PH01001058G0590, PH01003098G0170, PH01000075G0580, PH01001845G0410, PH01000220G0050, PH01000085G0310, PH01001650G0070, PH01003267G0140, PH01008552G0020, PH01001143G0430, PH01000020G1300, PH01006257G0010, PH01000064G0570, PH01000906G0290, PH01000049G0910, PH01000514G0760, PH01001307G0310, PH01001131G0150, PH01000000G7050, PH01001168G0540, PH01002270G0240, PH01003058G0170,
PH01001493G0160, PH01001042G0370, PH01002295G0060, PH01001237G0070, PH01000668G0390, PH01001387G0440, PH01000857G0500, PH01001715G0080, PH01003763G0110, PH01000059G0270, PH01001098G0300, PH01000588G0480, PH01003628G0160, PH01000502G0390, PH01001191G0550, PH01000819G0640, PH01003928G0190, PH01001947G0400, PH01001150G0090, PH01000345G0750, PH01001493G0340, PH01000214G0600, PH01002346G0200, PH01000743G0090, PH01000319G0220,
PH01000024G0250, PH01000012G2690, PH01000284G0460, PH01000524G0300, PH01000265G0860, PH01000264G1180, PH01000049G2290, PH01000448G0740, PH01000283G0810, PH01257269G0010, PH01000026G0580, PH01002278G0200, PH01002268G0190, PH01003629G0020, PH01002675G0140, PH01000439G0830, PH01002188G0190, PH01000157G0360, PH01001240G0390, PH01002168G0300, PH01000118G0180, PH01001578G0280, PH01000866G0120, PH01000113G1130, PH01000642G0140,
PH01000511G0710, PH01002005G0300, PH01001038G0550, PH01013008G0010, PH01000013G2540, PH01001215G0370, PH01002362G0250, PH01000196G0600, PH01002980G0130, PH01001191G0420, PH01000530G0690, PH01000008G0920, PH01000548G0300, PH01001016G0160, PH01000173G1070, PH01002058G0060, PH01005130G0040, PH01000112G0050, PH01002103G0280, PH01002367G0010, PH01000001G4890, PH01001519G0510, PH01001713G0450, PH01002603G0180, PH01002799G0130,
PH01000402G0530, PH01000066G0660, PH01001674G0280, PH01000115G1340, PH01000064G1590, PH01001827G0280, PH01003837G0110, PH01000664G0290, PH01001557G0130, PH01000810G0780, PH01003515G0030, PH01003345G0100, PH01000237G0420, PH01002329G0250, PH01002291G0060, PH01001660G0260, PH01002007G0060, PH01000304G0290, PH01154100G0010, PH01000716G0270, PH01000853G0290, PH01000818G0220, PH01000114G1290, PH01000142G0200, PH01000583G0630,
PH01000754G0710, PH01000941G0100, PH01000353G0680, PH01004774G0130, PH01000884G0270, PH01003506G0010, PH01000024G1360, PH01003914G0010, PH01000003G0060, PH01260002G0010, PH01000340G1150, PH01000089G0650, PH01002226G0250, PH01000750G0210, PH01000018G0360, PH01000946G0220, PH01000068G1500, PH01000003G1900, PH01010110G0010, PH01001206G0420, PH01000597G0630, PH01003898G0190, PH01000458G0130, PH01000183G1100, PH01000091G1050,
PH01005436G0030, PH01004061G0140, PH01000769G0600, PH01000698G0140, PH01001487G0280, PH01001246G0310, PH01003491G0110, PH01004609G0080, PH01164434G0010, PH01003937G0050, PH01001881G0030, PH01000397G0370, PH01000003G0310, PH01000978G0660, PH01001751G0210, PH01000106G1290, PH01001726G0080, PH01005109G0090, PH01000098G0880, PH01001894G0150, PH01000032G2710, PH01000210G0760, PH01249411G0010, PH01000901G0570, PH01000570G0140,
PH01001683G0270, PH01002204G0210, PH01004134G0090, PH01000339G0640, PH01000370G0460, PH01069295G0010, PH01000284G0380, PH01000072G1500, PH01000513G0120, PH01004134G0130, PH01000130G1040, PH01001009G0700, PH01001333G0120, PH01220961G0010, PH01001083G0060, PH01005896G0050, PH01000788G0590, PH01142194G0010, PH01003853G0030, PH01000236G0970, PH01001138G0210, PH01004651G0060, PH01006595G0030, PH01000177G0180, PH01000011G2710,
PH01000033G0840, PH01000410G0040, PH01003838G0010, PH01001729G0300, PH01047850G0010, PH01001763G0380, PH01000603G0830, PH01000059G2000, PH01000357G0190, PH01000534G0530, PH01092931G0010, PH01000066G1550, PH01005029G0040, PH01000008G2700, PH01003973G0140, PH01000679G0210, PH01000458G0530, PH01077386G0010, PH01000005G0450, PH01000093G0950, PH01002244G0140, PH01000246G0580, PH01001232G0320, PH01000735G0110, PH01001343G0230,
PH01001957G0020, PH01001319G0100, PH01000891G0430, PH01002517G0200, PH01003160G0100, PH01002059G0180, PH01005771G0040, PH01000097G0110, PH01001904G0370, PH01004307G0060, PH01003905G0080, PH01000049G1600, PH01000033G0800, PH01001166G0340, PH01000004G0400, PH01000193G1260, PH01004012G0060, PH01001705G0320, PH01000570G0210, PH01000231G0750, PH01000093G0050, PH01000430G0350, PH01000027G0830, PH01000044G0910, PH01000110G1120,
PH01000059G1120, PH01000948G0030, PH01000144G1430, PH01001453G0310, PH01000523G0050, PH01001109G0630, PH01000002G2920, PH01004739G0010, PH01000055G1540, PH01000777G0280, PH01266103G0010, PH01000127G1210, PH01000581G0080, PH01002645G0100, PH01002424G0250, PH01001007G0090, PH01000324G0670, PH01000556G0440, PH01000008G2080, PH01000234G0950, PH01002139G0190, PH01250395G0010, PH01000427G0010, PH01000578G0050, PH01000953G0490,
PH01000969G0350, PH01003059G0230, PH01002265G0280, PH01002584G0110, PH01000063G1910, PH01000499G0210, PH01000198G0380, PH01000725G0500, PH01003120G0170, PH01002442G0260, PH01001206G0640, PH01000510G0170, PH01000164G0260, PH01258086G0010, PH01000866G0040, PH01000082G0020, PH01001543G0160, PH01000365G0590, PH01000543G0010, PH01042209G0010, PH01000018G0590, PH01002714G0180, PH01000286G0030, PH01000312G0990, PH01001571G0220,
PH01019207G0010, PH01001995G0110, PH01000016G1870, PH01001605G0150, PH01000784G0520, PH01002410G0070, PH01002394G0080, PH01003644G0180, PH01002103G0240, PH01002147G0180, PH01000599G0590, PH01150099G0010, PH01000181G1340, PH01000002G3050, PH01005158G0020, PH01000243G0010, PH01000061G0800, PH01000718G0330, PH01000114G0970, PH01004825G0030, PH01002498G0040, PH01000690G0340, PH01000009G2680, PH01032364G0010, PH01002280G0320,
PH01000875G0300, PH01002160G0120, PH01004457G0100, PH01000670G0130, PH01000935G0080, PH01000001G0700, PH01001504G0340, PH01000271G0020, PH01001653G0200, PH01186739G0010, PH01001438G0420, PH01075329G0010, PH01158466G0010, PH01003531G0140, PH01007485G0020, PH01000783G0660, PH01000571G0460, PH01000426G0640, PH01002122G0240, PH01001369G0070, PH01001391G0320, PH01004659G0050, PH01000060G0730, PH01000856G0550, PH01155911G0010,
PH01001263G0480, PH01000223G0540, PH01002610G0120, PH01004840G0030, PH01000134G1470, PH01001513G0020, PH01000395G0460, PH01003797G0070, PH01086369G0010, PH01000216G0580, PH01000520G0140, PH01000381G0260, PH01003756G0080, PH01000679G0010, PH01001580G0340, PH01003892G0010, PH01002028G0090, PH01001511G0140, PH01000192G0830, PH01002963G0090, PH01008425G0020, PH01000164G0340, PH01246511G0010, PH01004686G0010, PH01000121G1350,
PH01000017G1950, PH01000516G0700, PH01265208G0010, PH01000894G0140, PH01001108G0520, PH01065639G0010, PH01000224G0470, PH01000028G1170, PH01002003G0190, PH01000333G0630, PH01000185G0540, PH01002795G0230, PH01003758G0210, PH01000269G0650, PH01003623G0100, PH01000030G1340, PH01000722G0520, PH01000006G3240, PH01001295G0420, PH01005803G0010, PH01000140G0490, PH01000083G0260, PH01000201G0980, PH01000803G0130, PH01001191G0150,
PH01161537G0010, PH01001722G0030, PH01000158G0630, PH01000211G0670, PH01000407G0790, PH01005609G0070, PH01000120G1320, PH01000352G1030, PH01000001G2130, PH01004270G0030, PH01000003G2480, PH01000708G0150, PH01003760G0060, PH01002352G0080, PH01001831G0240, PH01001001G0170, PH01000743G0550, PH01001295G0450, PH01000850G0330, PH01000317G1120, PH01000121G1170, PH01000329G1160, PH01004961G0060, PH01003709G0200, PH01009771G0010,
PH01147655G0010, PH01003894G0070, PH01000002G2510, PH01000765G0580, PH01003805G0010, PH01000642G0590, PH01000058G0780, PH01000183G0280, PH01197141G0010, PH01003819G0200, PH01000057G0810, PH01000437G0820, PH01000238G0530, PH01001655G0100, PH01000632G0250, PH01002390G0110, PH01000383G0120, PH01001234G0300, PH01001897G0360, PH01000506G0090, PH01002825G0120, PH01002204G0020, PH01000460G0610, PH01001452G0160, PH01000601G0200,
PH01000069G0750, PH01000729G0350, PH01000537G0710, PH01003334G0030, PH01002804G0180, PH01000057G0060, PH01022811G0010, PH01000058G0270, PH01001731G0280, PH01000352G0100, PH01005591G0040, PH01000260G0320, PH01001686G0510, PH01002526G0340, PH01001723G0400, PH01000652G0510, PH01265997G0010, PH01001603G0340, PH01005698G0020, PH01000176G0920, PH01002908G0270, PH01000365G1120, PH01000788G0630, PH01000663G0370, PH01000818G0250,
PH01000224G1180, PH01188597G0010, PH01002934G0030, PH01004976G0010, PH01000243G1050, PH01005033G0020, PH01001573G0110, PH01002240G0030, PH01000023G2170, PH01000620G0200, PH01004098G0080, PH01000097G0170, PH01003662G0200, PH01035592G0010, PH01000431G0360, PH01000363G0220, PH01003073G0070, PH01000311G0160, PH01134604G0010, PH01005391G0020, PH01004130G0180, PH01000542G0540, PH01001206G0160, PH01000215G0710, PH01002269G0090,
PH01000004G1840, PH01000788G0270, PH01006511G0040, PH01001269G0300, PH01001459G0310, PH01000083G0390, PH01001385G0300, PH01000284G1080, PH01001620G0080, PH01000903G0470, PH01005876G0040, PH01001006G0260, PH01163386G0010, PH01001533G0120, PH01003854G0120, PH01006245G0040, PH01002124G0100, PH01001805G0050, PH01001365G0540, PH01001281G0100, PH01001239G0580, PH01092850G0010, PH01000025G2240, PH01000787G0760, PH01000010G0740,
PH01001727G0210, PH01000020G0960, PH01000186G1110, PH01189898G0010, PH01001294G0180, PH01001727G0300, PH01000081G0810, PH01000261G0750, PH01000581G0530, PH01250825G0010, PH01000448G0420, PH01000306G0760, PH01000000G3550, PH01006027G0040, PH01000045G0050, PH01002723G0020, PH01000944G0250, PH01000407G0980, PH01001785G0160, PH01001832G0130, PH01002069G0120, PH01000293G0380, PH01001577G0100, PH01003353G0080, PH01003451G0240,
PH01089721G0010, PH01000789G0150, PH01001338G0100, PH01001549G0090, PH01027760G0010, PH01002314G0160, PH01001837G0370, PH01000133G0360, PH01000203G0610, PH01001784G0250, PH01000327G1110, PH01001843G0200, PH01019336G0010, PH01001053G0240, PH01000063G1950, PH01000133G0580, PH01000697G0530, PH01002343G0330, PH01000732G0650, PH01001121G0140, PH01002763G0010, PH01004461G0140, PH01000634G0370, PH01002353G0030, PH01000038G0560,
PH01000096G0850, PH01000162G0860, PH01003627G0090, PH01000080G1300, PH01000244G0290, PH01000707G0640, PH01000053G0880, PH01000439G0060, PH01002841G0120, PH01000008G1030, PH01164863G0010, PH01000014G1340, PH01000104G0620, PH01000340G0420, PH01003704G0250, PH01004662G0070, PH01000324G0960
